Energy Metabolism in Nonomuraea pusilla DSM 43357
Subsystem of EMBL GEMs Nonomuraea pusilla DSM 43357, a genome-scale metabolic model of Nonomuraea pusilla DSM 43357. It holds 3 reactions and 4 genes.
The model file names no subsystems; reactions are grouped by the subsystem or pathway that their identifiers have in BiGG, VMH, KEGG or MetaCyc, so a group may be only a fragment of its pathway.

reaction | equation | compartment | EC | gene rule | PMID
Menaquinone:FAD oxidoreductase | Flavin adenine dinucleotide reduced + Menaquinone 8 => Flavin adenine dinucleotide oxidized + Menaquinol 8 | cytosol | - | WP_055505208.1 and WP_091103234.1 and WP_091104408.1 | -
NAD:FAD oxidoreductase | Flavin adenine dinucleotide reduced + 2 Nicotinamide adenine dinucleotide + Ferredoxin (reduced form 4:2) <=> Flavin adenine dinucleotide oxidized + 2 Nicotinamide adenine dinucleotide - reduced + Ferredoxin (oxidized form 4:2) | cytosol | - | WP_055505208.1 and WP_091103234.1 | -
NADH dehydrogenase | 3 H+ [cytosol] + Nicotinamide adenine dinucleotide - reduced [cytosol] + Ubiquinone [cytosol] => Nicotinamide adenine dinucleotide [cytosol] + 2 H+ [extracellular space] + Ubiquinol [cytosol] | several | - | WP_055508692.1 | -

Genes: WP_055505208.1, WP_091103234.1, WP_091104408.1, WP_055508692.1